Transport, Inner Membrane in Lacinutrix mariniflava AKS432
Subsystem of EMBL GEMs Lacinutrix mariniflava AKS432, a genome-scale metabolic model of Lacinutrix mariniflava AKS432. It holds 86 reactions and 23 genes.
The model file names no subsystems; reactions are grouped by the subsystem or pathway that their identifiers have in BiGG, VMH, KEGG or MetaCyc, so a group may be only a fragment of its pathway.

1. 1,2 diacylglycerol transport via flipping (periplasm to cytoplasm, n-C18:1)
   1,2-Diacyl-sn-glycerol (dioctadec-11-enoyl, n-C18:1) [periplasm] => 1,2-Diacyl-sn-glycerol (dioctadec-11-enoyl, n-C18:1) [cytosol]

2. 2-Acyl-sn-glycero-3-phosphatidate (n-C18:1) transporter via facilitated diffusion (periplasm)
   2-octadec-11-enoyl-sn-glycerol 3-phosphate [periplasm] => 2-octadec-11-enoyl-sn-glycerol 3-phosphate [cytosol]

3. 2-Acyl-sn-glycero-3-phosphoethanolamine (n-C12:0) transporter via facilitated diffusion (periplasm)
   2-Acyl-sn-glycero-3-phosphoethanolamine (n-C12:0) [periplasm] => 2-Acyl-sn-glycero-3-phosphoethanolamine (n-C12:0) [cytosol]

4. 2-Acyl-sn-glycero-3-phosphoethanolamine (n-C14:1) transporter via facilitated diffusion (periplasm)
   2-Acyl-sn-glycero-3-phosphoethanolamine (n-C14:1) [periplasm] => 2-Acyl-sn-glycero-3-phosphoethanolamine (n-C14:1) [cytosol]

5. 2-Acyl-sn-glycero-3-phosphoethanolamine (n-C16:0) transporter via facilitated diffusion (periplasm)
   2-Acyl-sn-glycero-3-phosphoethanolamine (n-C16:0) [periplasm] => 2-Acyl-sn-glycero-3-phosphoethanolamine (n-C16:0) [cytosol]

6. 2-Acyl-sn-glycero-3-phosphoethanolamine (n-C18:0) transporter via facilitated diffusion (periplasm)
   2-Acyl-sn-glycero-3-phosphoethanolamine (n-C18:0) [periplasm] => 2-Acyl-sn-glycero-3-phosphoethanolamine (n-C18:0) [cytosol]

7. 2-Acyl-sn-glycero-3-phosphoethanolamine (n-C18:1) transporter via facilitated diffusion (periplasm)
   2-Acyl-sn-glycero-3-phosphoethanolamine (n-C18:1) [periplasm] => 2-Acyl-sn-glycero-3-phosphoethanolamine (n-C18:1) [cytosol]

8. 2-Acyl-sn-glycero-3-phosphoglycerol (n-C12:0) transporter via facilitated diffusion (periplasm)
   2-Acyl-sn-glycero-3-phosphoglycerol (n-C12:0) [periplasm] => 2-Acyl-sn-glycero-3-phosphoglycerol (n-C12:0) [cytosol]

9. 2-Acyl-sn-glycero-3-phosphoglycerol (n-C14:0) transporter via facilitated diffusion (periplasm)
   2-Acyl-sn-glycero-3-phosphoglycerol (n-C14:0) [periplasm] => 2-Acyl-sn-glycero-3-phosphoglycerol (n-C14:0) [cytosol]

10. 2-Acyl-sn-glycero-3-phosphoglycerol (n-C14:1) transporter via facilitated diffusion (periplasm)
   2-Acyl-sn-glycero-3-phosphoglycerol (n-C14:1) [periplasm] => 2-Acyl-sn-glycero-3-phosphoglycerol (n-C14:1) [cytosol]

11. 2-Acyl-sn-glycero-3-phosphoglycerol (n-C16:0) transporter via facilitated diffusion (periplasm)
   2-Acyl-sn-glycero-3-phosphoglycerol (n-C16:0) [periplasm] => 2-Acyl-sn-glycero-3-phosphoglycerol (n-C16:0) [cytosol]

12. 2-Acyl-sn-glycero-3-phosphoglycerol (n-C16:1) transporter via facilitated diffusion (periplasm)
   2-Acyl-sn-glycero-3-phosphoglycerol (n-C16:1) [periplasm] => 2-Acyl-sn-glycero-3-phosphoglycerol (n-C16:1) [cytosol]

13. 2-Acyl-sn-glycero-3-phosphoglycerol (n-C18:0) transporter via facilitated diffusion (periplasm)
   2-Acyl-sn-glycero-3-phosphoglycerol (n-C18:0) [periplasm] => 2-Acyl-sn-glycero-3-phosphoglycerol (n-C18:0) [cytosol]

14. 2-Acyl-sn-glycero-3-phosphoglycerol (n-C18:1) transporter via facilitated diffusion (periplasm)
   2-Acyl-sn-glycero-3-phosphoglycerol (n-C18:1) [periplasm] => 2-Acyl-sn-glycero-3-phosphoglycerol (n-C18:1) [cytosol]

15. 3,4DHBZ1t LPAREN pp RPAREN
   H+ [periplasm] + 3,4-Dihydroxybenzoate [periplasm] <=> H+ [cytosol] + 3,4-Dihydroxybenzoate [cytosol]
   Genes: WP_055446629.1

16. H+/Isovalerate symport (periplasm)
   H+ [periplasm] + 3-Methylbutanoic acid [periplasm] => H+ [cytosol] + 3-Methylbutanoic acid [cytosol]
   Genes: WP_055446298.1

17. Na+/Isovalerate symport (periplasm)
   Sodium [periplasm] + 3-Methylbutanoic acid [periplasm] => Sodium [cytosol] + 3-Methylbutanoic acid [cytosol]
   Genes: WP_055446298.1

18. 4-hydroxybenzoaldehyde transport in via proton symport  (periplasm)
   H+ [periplasm] + 4-Hydroxybenzaldehyde [periplasm] => H+ [cytosol] + 4-Hydroxybenzaldehyde [cytosol]

19. 4 hydroxyphenylacetate transport in via proton symport periplasm
   H+ [periplasm] + 4-Hydroxyphenylacetate [periplasm] => H+ [cytosol] + 4-Hydroxyphenylacetate [cytosol]
   Genes: WP_055447461.1

20. 5-Dehydro-D-gluconate transport via proton symport, reversible (periplasm)
   5-Dehydro-D-gluconate [periplasm] + H+ [periplasm] <=> 5-Dehydro-D-gluconate [cytosol] + H+ [cytosol]

21. Acetate reversible transport via proton symport (periplasm)
   Acetate [periplasm] + H+ [periplasm] <=> Acetate [cytosol] + H+ [cytosol]
   Genes: WP_055446298.1

22. Na+/Acetate symport (periplasm)
   Acetate [periplasm] + Sodium [periplasm] <=> Acetate [cytosol] + Sodium [cytosol]
   Genes: WP_055446298.1

23. D-alanyl-D-alanine (DalaDala) transport via ABC system (periplasm)
   ATP [cytosol] + H2O [cytosol] + D-Alanyl-D-alanine [periplasm] => ADP [cytosol] + D-Alanyl-D-alanine [cytosol] + H+ [cytosol] + Phosphate [cytosol]

24. Arsenite transporter via sodium antiport (periplasm)
   Arsenite [cytosol] + Sodium [periplasm] => Sodium [cytosol] + Arsenite [periplasm]
   Genes: WP_055448077.1

25. L-aspartate transport in via proton symport (periplasm)
   L-Aspartate [periplasm] + H+ [periplasm] => L-Aspartate [cytosol] + H+ [cytosol]
   Genes: WP_055446047.1

26. Butanol transport via proton symport (periplasm)
   H+ [periplasm] + Butanol [periplasm] <=> H+ [cytosol] + Butanol [cytosol]

27. Butyrate transport via proton symport, reversible (periplasm)
   Butyrate (n-C4:0) [periplasm] + H+ [periplasm] <=> Butyrate (n-C4:0) [cytosol] + H+ [cytosol]
   Genes: WP_055446298.1

28. Butyrate transport via sodium symport (periplasm)
   Butyrate (n-C4:0) [periplasm] + Sodium [periplasm] => Butyrate (n-C4:0) [cytosol] + Sodium [cytosol]
   Genes: WP_055446298.1

29. Catechol transport via diffusion   periplasm
   Catechol [periplasm] <=> Catechol [cytosol]

30. CO2 transporter via diffusion (periplasm)
   CO2 [periplasm] <=> CO2 [cytosol]
   Genes: none (spontaneous)

31. L-cysteine export via facilitated transport
   L-Cysteine [cytosol] => L-Cysteine [periplasm]
   Genes: WP_055445923.1

32. D-arabinose transport via proton antiport (periplasm)
   H+ [periplasm] + D Arabinose [cytosol] => H+ [cytosol] + D Arabinose [periplasm]
   Genes: WP_055445788.1 or WP_055448673.1

33. Ethanol reversible transport via diffusion (periplasm)
   Ethanol [periplasm] <=> Ethanol [cytosol]
   Genes: none (spontaneous)

34. Iron (II) transport via ABC system (GTP) (periplasm)
   GTP [cytosol] + H2O [cytosol] + Fe2+ [periplasm] => Fe2+ [cytosol] + GDP [cytosol] + H+ [cytosol] + Phosphate [cytosol]
   Genes: WP_055447852.1

35. Iron (III) transport via ABC system (GTP) (periplasm)
   GTP [cytosol] + H2O [cytosol] + Fe3+ [periplasm] => Fe3+ [cytosol] + GDP [cytosol] + H+ [cytosol] + Phosphate [cytosol]
   Genes: WP_055447852.1

36. D-galacturonate transport via proton symport, reversible (periplasm)
   D-Galacturonate [periplasm] + H+ [periplasm] <=> D-Galacturonate [cytosol] + H+ [cytosol]
   Genes: WP_055448167.1

37. D-glucuronate transport via proton symport, reversible (periplasm)
   D-Glucuronate [periplasm] + H+ [periplasm] <=> D-Glucuronate [cytosol] + H+ [cytosol]
   Genes: WP_055448167.1

38. L-glutamate transport via proton symport, reversible (periplasm)
   L-Glutamate [periplasm] + H+ [periplasm] <=> L-Glutamate [cytosol] + H+ [cytosol]
   Genes: WP_055446047.1

39. Glycerol transport via channel (periplasm)
   Glycerol [cytosol] <=> Glycerol [periplasm]
   Genes: none (spontaneous)

40. Guanine transport via diffusion (periplasm)
   Guanine [periplasm] <=> Guanine [cytosol]

41. H2O transport via diffusion (periplasm)
   H2O [periplasm] <=> H2O [cytosol]
   Genes: none (spontaneous)

42. Hydrogen transport diffusion (periplasm)
   H2 [periplasm] <=> H2 [cytosol]
   Genes: none (spontaneous)

43. Hexanoate transport via proton symport, reversible (periplasm)
   H+ [periplasm] + Hexanoate (n-C6:0) [periplasm] <=> H+ [cytosol] + Hexanoate (n-C6:0) [cytosol]

44. L-isoleucine reversible transport via proton symport (periplasm)
   H+ [periplasm] + L-Isoleucine [periplasm] <=> H+ [cytosol] + L-Isoleucine [cytosol]

45. Na+/myo-inositol symporter (periplasm)
   Myo-Inositol [periplasm] + Sodium [periplasm] => Myo-Inositol [cytosol] + Sodium [cytosol]
   Genes: WP_055436941.1

46. KDO(2)-lipid IV A transport via ABC system (periplasm)
   ATP [cytosol] + H2O [cytosol] + KDO(2)-lipid IV(A) [cytosol] => ADP [cytosol] + H+ [cytosol] + Phosphate [cytosol] + KDO(2)-lipid IV(A) [periplasm]
   Genes: WP_055448440.1

47. L-alanyl-L-glutamate transport in via proton symport (periplasm)
   L-alanine-L-glutamate [periplasm] + H+ [periplasm] => L-alanine-L-glutamate [cytosol] + H+ [cytosol]
   Genes: WP_055447772.1

48. Lactose transport via proton aniport (periplasm)
   Lactose [cytosol] + H+ [periplasm] => H+ [cytosol] + Lactose [periplasm]
   Genes: WP_055445788.1

49. L-leucine reversible transport via proton symport (periplasm)
   H+ [periplasm] + L-Leucine [periplasm] <=> H+ [cytosol] + L-Leucine [cytosol]

50. L-lysine transport out via proton antiport (cytoplasm to periplasm)
   L-Lysine [cytosol] + H+ [periplasm] => H+ [cytosol] + L-Lysine [periplasm]
   Genes: WP_055448663.1

51. Maltohexaose transport via ABC system (periplasm)
   ATP [cytosol] + H2O [cytosol] + Maltohexaose [periplasm] => ADP [cytosol] + H+ [cytosol] + Maltohexaose [cytosol] + Phosphate [cytosol]

52. Methanol reversible transport via diffusion (periplasm)
   Methanol [periplasm] <=> Methanol [cytosol]
   Genes: none (spontaneous)

53. Oxalate:Formate antiporter (periplasm)
   Formate [cytosol] + Oxalate [periplasm] <=> Oxalate [cytosol] + Formate [periplasm]

54. Phosphatidate transport via ABC system (n-C18:1, periplasm)
   ATP [cytosol] + H2O [cytosol] + 1,2-dioctadec-11-enoyl-sn-glycerol 3-phosphate [cytosol] => ADP [cytosol] + H+ [cytosol] + Phosphate [cytosol] + 1,2-dioctadec-11-enoyl-sn-glycerol 3-phosphate [periplasm]
   Genes: WP_055446658.1 or WP_055448440.1

55. Phosphatidylethanolamine transport via ABC system (n-C12:0, periplasm)
   ATP [cytosol] + H2O [cytosol] + Phosphatidylethanolamine (didodecanoyl, n-C12:0) [cytosol] => ADP [cytosol] + H+ [cytosol] + Phosphate [cytosol] + Phosphatidylethanolamine (didodecanoyl, n-C12:0) [periplasm]
   Genes: WP_055446272.1 or WP_055446658.1 or WP_055448440.1

56. Phosphatidylethanolamine transport via ABC system (n-C14:0, periplasm)
   ATP [cytosol] + H2O [cytosol] + Phosphatidylethanolamine (ditetradecanoyl, n-C14:0) [cytosol] => ADP [cytosol] + H+ [cytosol] + Phosphate [cytosol] + Phosphatidylethanolamine (ditetradecanoyl, n-C14:0) [periplasm]
   Genes: WP_055446658.1 or WP_055448440.1

57. Phosphatidylethanolamine transport via ABC system (n-C14:1, periplasm)
   ATP [cytosol] + H2O [cytosol] + Phosphatidylethanolamine (ditetradec-7-enoyl, n-C14:1) [cytosol] => ADP [cytosol] + H+ [cytosol] + Phosphate [cytosol] + Phosphatidylethanolamine (ditetradec-7-enoyl, n-C14:1) [periplasm]
   Genes: WP_055446658.1 or WP_055448440.1

58. Phosphatidylethanolamine transport via ABC system (n-C16:0, periplasm)
   ATP [cytosol] + H2O [cytosol] + Phosphatidylethanolamine (dihexadecanoyl, n-C16:0) [cytosol] => ADP [cytosol] + H+ [cytosol] + Phosphate [cytosol] + Phosphatidylethanolamine (dihexadecanoyl, n-C16:0) [periplasm]
   Genes: WP_055446272.1 or WP_055446658.1 or WP_055448440.1

59. Phosphatidylethanolamine transport via ABC system (n-C18:0, periplasm)
   ATP [cytosol] + H2O [cytosol] + Phosphatidylethanolamine (dioctadecanoyl, n-C18:0) [cytosol] => ADP [cytosol] + H+ [cytosol] + Phosphate [cytosol] + Phosphatidylethanolamine (dioctadecanoyl, n-C18:0) [periplasm]
   Genes: WP_055446272.1 or WP_055446658.1 or WP_055448440.1

60. Phosphatidylethanolamine transport via ABC system (n-C18:1, periplasm)
   ATP [cytosol] + H2O [cytosol] + Phosphatidylethanolamine (dioctadec-11-enoyl, n-C18:1) [cytosol] => ADP [cytosol] + H+ [cytosol] + Phosphate [cytosol] + Phosphatidylethanolamine (dioctadec-11-enoyl, n-C18:1) [periplasm]
   Genes: WP_055446272.1 or WP_055446658.1 or WP_055448440.1

61. Phosphatidylglycerol transport via ABC system (n-C12:0, periplasm)
   ATP [cytosol] + H2O [cytosol] + Phosphatidylglycerol (didodecanoyl, n-C12:0) [cytosol] => ADP [cytosol] + H+ [cytosol] + Phosphate [cytosol] + Phosphatidylglycerol (didodecanoyl, n-C12:0) [periplasm]
   Genes: WP_055446658.1 or WP_055448440.1

62. Phosphatidylglycerol transport via ABC system (n-C14:0, periplasm)
   ATP [cytosol] + H2O [cytosol] + Phosphatidylglycerol (ditetradecanoyl, n-C14:0) [cytosol] => ADP [cytosol] + H+ [cytosol] + Phosphate [cytosol] + Phosphatidylglycerol (ditetradecanoyl, n-C14:0) [periplasm]
   Genes: WP_055446658.1 or WP_055448440.1

63. Phosphatidylglycerol transport via ABC system (n-C14:1, periplasm)
   ATP [cytosol] + H2O [cytosol] + Phosphatidylglycerol (ditetradec-7-enoyl, n-C14:1) [cytosol] => ADP [cytosol] + H+ [cytosol] + Phosphate [cytosol] + Phosphatidylglycerol (ditetradec-7-enoyl, n-C14:1) [periplasm]
   Genes: WP_055446658.1 or WP_055448440.1

64. Phosphatidylglycerol transport via ABC system (n-C16:0, periplasm)
   ATP [cytosol] + H2O [cytosol] + Phosphatidylglycerol (dihexadecanoyl, n-C16:0) [cytosol] => ADP [cytosol] + H+ [cytosol] + Phosphate [cytosol] + Phosphatidylglycerol (dihexadecanoyl, n-C16:0) [periplasm]
   Genes: WP_055446658.1 or WP_055448440.1

65. Phosphatidylglycerol transport via ABC system (n-C16:1, periplasm)
   ATP [cytosol] + H2O [cytosol] + Phosphatidylglycerol (dihexadec-9-enoyl, n-C16:1) [cytosol] => ADP [cytosol] + H+ [cytosol] + Phosphate [cytosol] + Phosphatidylglycerol (dihexadec-9-enoyl, n-C16:1) [periplasm]
   Genes: WP_055446658.1 or WP_055448440.1

66. Phosphatidylglycerol transport via ABC system (n-C18:0, periplasm)
   ATP [cytosol] + H2O [cytosol] + Phosphatidylglycerol (dioctadecanoyl, n-C18:0) [cytosol] => ADP [cytosol] + H+ [cytosol] + Phosphate [cytosol] + Phosphatidylglycerol (dioctadecanoyl, n-C18:0) [periplasm]
   Genes: WP_055446658.1 or WP_055448440.1

67. Phosphatidylglycerol transport via ABC system (n-C18:1, periplasm)
   ATP [cytosol] + H2O [cytosol] + Phosphatidylglycerol (dioctadec-11-enoyl, n-C18:1) [cytosol] => ADP [cytosol] + H+ [cytosol] + Phosphate [cytosol] + Phosphatidylglycerol (dioctadec-11-enoyl, n-C18:1) [periplasm]
   Genes: WP_055446658.1 or WP_055448440.1

68. Phosphatidylglycerophosphate transport via ABC system (n-C16:1, periplasm)
   ATP [cytosol] + H2O [cytosol] + Phosphatidylglycerophosphate (dihexadec-9-enoyl, n-C16:1) [cytosol] => ADP [cytosol] + H+ [cytosol] + Phosphate [cytosol] + Phosphatidylglycerophosphate (dihexadec-9-enoyl, n-C16:1) [periplasm]
   Genes: WP_055446272.1 or WP_055446658.1 or WP_055448440.1

69. Protoheme transport via ABC system (periplasm), EC 3.6.3.41
   ATP [cytosol] + H2O [cytosol] + Protoheme [cytosol] => ADP [cytosol] + H+ [cytosol] + Phosphate [cytosol] + Protoheme [periplasm]
   Genes: WP_055446599.1 and WP_055446687.1 and WP_055448676.1

70. Inorganic diphosphatase (one proton translocation) (periplasm), EC 3.6.1.1
   H2O [cytosol] + Diphosphate [cytosol] => 2 Phosphate [cytosol] + H+ [periplasm]
   Genes: WP_055447986.1

71. H+/Propionate symporter (periplasm)
   H+ [periplasm] + Propionate (n-C3:0) [periplasm] => H+ [cytosol] + Propionate (n-C3:0) [cytosol]
   Genes: WP_055446298.1

72. Na+/Propionate symporter (periplasm)
   Sodium [periplasm] + Propionate (n-C3:0) [periplasm] => Sodium [cytosol] + Propionate (n-C3:0) [cytosol]
   Genes: WP_055446298.1

73. L-Prolinylglycine (Pro-Gly) transport via ABC system (periplasm)
   ATP [cytosol] + H2O [cytosol] + L-Prolinylglycine [periplasm] => ADP [cytosol] + H+ [cytosol] + Phosphate [cytosol] + L-Prolinylglycine [cytosol]

74. Pyruvate reversible transport via proton symport (periplasm)
   H+ [periplasm] + Pyruvate [periplasm] <=> H+ [cytosol] + Pyruvate [cytosol]
   Genes: WP_055446298.1

75. Pyruvate transport via sodium symport
   Sodium [periplasm] + Pyruvate [periplasm] => Sodium [cytosol] + Pyruvate [cytosol]
   Genes: WP_055446298.1

76. D-ribose transport via ABC system (periplasm), EC 3.6.3.17
   ATP [cytosol] + H2O [cytosol] + D-Ribose [periplasm] => ADP [cytosol] + H+ [cytosol] + Phosphate [cytosol] + D-Ribose [cytosol]
   Genes: WP_055445971.1

77. Salmochelin S4 transport via ABC system periplasm
   ATP [cytosol] + H2O [cytosol] + Salmochelin-S4 [cytosol] => ADP [cytosol] + H+ [cytosol] + Phosphate [cytosol] + Salmochelin-S4 [periplasm]
   Genes: WP_055446020.1

78. Taurine transport via ABC system (periplasm), EC 3.6.3.36
   ATP [cytosol] + H2O [cytosol] + Taurine [periplasm] => ADP [cytosol] + H+ [cytosol] + Phosphate [cytosol] + Taurine [cytosol]

79. Toluene transport via diffusion
   Toluene [periplasm] <=> Toluene [cytosol]

80. UHBZ1t LPAREN pp RPAREN
   H+ [periplasm] + 4-Hydroxybenzoate [periplasm] <=> 4-Hydroxybenzoate [cytosol] + H+ [cytosol]
   Genes: WP_055446629.1

81. L-valine reversible transport via proton symport (periplasm)
   H+ [periplasm] + L-Valine [periplasm] <=> H+ [cytosol] + L-Valine [cytosol]

82. D-xylose transport in via proton symport (periplasm)
   H+ [periplasm] + D-Xylose [periplasm] => H+ [cytosol] + D-Xylose [cytosol]
   Genes: WP_055448627.1

83. Arsenate reversible transport via symport (periplasm)
   H+ [periplasm] + Arsenate [periplasm] <=> Arsenate [cytosol] + H+ [cytosol]

84. Arsenate transporter via sodium antiport (periplasm)
   Arsenate [cytosol] + Sodium [periplasm] => Sodium [cytosol] + Arsenate [periplasm]
   Genes: WP_055448077.1

85. Melibiose transport in via symport (periplasm)
   H+ [periplasm] + Melibiose [periplasm] => H+ [cytosol] + Melibiose [cytosol]

86. Melibiose transport in via antiport (periplasm)
   Melibiose [cytosol] + H+ [periplasm] => H+ [cytosol] + Melibiose [periplasm]
   Genes: WP_055445788.1